A KEGG organism pathway
Organism: Mycobacterium xenopi (Prokaryotes > Bacteria > Actinomycetota > Mycobacterium)
Derived from the reference map by orthology, which does not show that the pathway is active here.

Reactions:
- UDP-glucose => UDP-glucuronate. UDP-glucose + H2O + 2 NAD+ <=> UDP-glucuronate + 2 NADH + 2 H+ (R00286, EC 1.1.1.22). Catalysed by UDPglucose 6-dehydrogenase: udgA (MYXE_44950).
- D-Glucuronolactone <=> D-Glucarate. D-Glucuronolactone + NAD+ + 2 H2O <=> D-Glucarate + NADH + H+ (R02957, EC 1.2.1.3). Catalysed by aldehyde dehydrogenase (NAD+): MYXE_01740, aldA (MYXE_06920), MYXE_08380, MYXE_09000, MYXE_11100, MYXE_17470, MYXE_35880, MYXE_42410, MYXE_46410, MYXE_47590, MYXE_48100.
- 2,5-Dioxopentanoate <=> 2-Oxoglutarate. 2,5-Dioxopentanoate + NADP+ + H2O <=> 2-Oxoglutarate + NADPH + H+ (R00264, EC 1.2.1.3). Catalysed by aldehyde dehydrogenase (NAD+): MYXE_01740, aldA, MYXE_08380, MYXE_09000, MYXE_11100, MYXE_17470, MYXE_35880, MYXE_42410, MYXE_46410, MYXE_47590, MYXE_48100.

Name of this pathway: Ascorbate and aldarate metabolism - Mycobacterium xenopi
KEGG pathway mxe00053
Class: Metabolism > Carbohydrate metabolism
